Cytoskeleton organisation > actin and tubulin folding > post-CCT Tubulin folding pathway > TFC tubulin folding cofactors > cofactor (TFC-D)
Davidia involucrata, MapMan bin assignment (PLAZA 5.0)

Identifier: 20.3.3.1.4
Parent bin: Cytoskeleton organisation > actin and tubulin folding > post-CCT Tubulin folding pathway > TFC tubulin folding cofactors

Genes assigned to this bin (2):
- Dinv43687
- Dinv43688
